Lipoate biosynthesis in Paenalkalicoccus suaedae M4U3P1

Genome GCF_006965545.2 (Bacilli); 2 of 3 orthologous groups present.

- LipA, Lipoate synthase (COG0320; EC 2.8.1.8): FLK61_RS14985 (WP_176010178.1, 294 aa)
- LplA, Lipoate-protein ligase A (COG0095; EC 6.3.1.20): FLK61_RS07445 (WP_176008851.1, 329 aa), FLK61_RS08145 (WP_176011179.1, 259 aa), FLK61_RS18320 (WP_176010789.1, 276 aa)
Not found in this genome: LipB (COG0321)
